AGORA2 Serratia fonticola RB 25: Butanoate metabolism
Organism: Serratia fonticola RB 25
6 reactions and 9 genes.

1. (S)-3-Hydroxybutanoyl-coa[c] 3-epimerase, EC 5.1.2.3
   (S)-3-hydroxybutanoyl-CoA(4-) ⇌ (R)-3-hydroxybutanoyl-CoA(4-)  (cytosol)
   Genes: (g.214943.CDS.312 or g.214943.CDS.3709 or g.214943.CDS.2653) or (g.214943.CDS.2653 or g.214943.CDS.312 or g.214943.CDS.3709)
   MetaNetX MNXR6494

2. Acetyl-CoA:acetoacetyl-CoA transferase, reversible, EC 2.8.3.8
   Acetoacetyl-CoA + Acetate ⇌ Acetoacetate + Acetyl-CoA  (cytosol)
   Genes: g.214943.CDS.3318 and g.214943.CDS.3444
   MetaNetX MNXR340

3. (R)-3-Hydroxybutanoate:NAD+ oxidoreductase, EC 1.1.1.30
   (R)-3-hydroxybutyrate + Nicotinamide adenine dinucleotide ⇌ Acetoacetate + proton + Nicotinamide adenine dinucleotide - reduced  (cytosol)
   Genes: g.214943.CDS.3424 or g.214943.CDS.4615
   MetaNetX MNXR943

4. Acetyl-CoA:butyrate-CoA transferase, reversible, EC 2.8.3.8
   Acetate + Butanoyl-CoA ⇌ Acetyl-CoA + Butyrate  (cytosol)
   Genes: g.214943.CDS.3444 and g.214943.CDS.3318
   MetaNetX MNXR980

5. acyl-CoA dehydrogenase (butanoyl-CoA), EC 1.3.8.1
   crotonoyl-CoA(4-) + proton + Nicotinamide adenine dinucleotide - reduced ⇌ Butanoyl-CoA + Nicotinamide adenine dinucleotide  (cytosol)
   Genes: g.214943.CDS.3065
   MetaNetX MNXR410

6. succinate-semialdehyde dehydrogenase (NADP), reversible, EC 1.2.1.16
   Water + Nicotinamide adenine dinucleotide phosphate + Succinic semialdehyde ⇌ 2 proton + Nicotinamide adenine dinucleotide phosphate - reduced + Succinate  (cytosol)
   Genes: g.214943.CDS.1837
   MetaNetX MNXR4910